D-ribose degradation in Rathayibacter tanaceti

Class: Carbohydrate metabolism. Proteins placed by automatic annotation (unreviewed entries).

Sub-pathway: D-ribose 5-phosphate from beta-D-ribopyranose
Step 2 of 2: ribokinase (EC 2.7.1.15). Genes: rbsK (ACH61_01829, A0A166HRD0)
  D-ribose + ATP = D-ribose 5-phosphate + ADP + H(+) [RHEA:13697]
